Lipoprotein biosynthesis (diacylglyceryl transfer) in Atopomonas hussainii

Class: Protein modification. Proteins placed by automatic annotation (unreviewed entries).

Member: phosphatidylglycerol--prolipoprotein diacylglyceryl transferase (EC 2.5.1.145). Genes: lgt (SAMN05216214_10132, A0A1H7F3H5)
  L-cysteinyl-[prolipoprotein] + a 1,2-diacyl-sn-glycero-3-phospho-(1'-sn-glycerol) = an S-1,2-diacyl-sn-glyceryl-L-cysteinyl-[prolipoprotein] + sn-glycerol 1-phosphate + H(+) [RHEA:56712]
